# Two-component system - Empedobacter stercoris
KEGG pathway este02020
Organism: Empedobacter stercoris (Prokaryotes > Bacteria > Bacteroidota > Empedobacter)
Derived from the reference map by orthology, which does not show that the pathway is active here.
Class: Environmental Information Processing > Signal transduction

[Interactions and regulation (reference wiring, genes placed by orthology)]
  Orthophosphate is linked to HNV03_00275 [phoR]/HNV03_11135 [phoR] (relation type not given).
  HNV03_00275 [phoR]/HNV03_11135 [phoR] activates HNV03_11130 [phoB1] by phosphorylation.

[Genes]
  HNV03_00275: HAMP domain-containing histidine kinase [K07636; EC 2.7.13.3]
  HNV03_11135: two-component sensor histidine kinase [K07636; EC 2.7.13.3]
  HNV03_11130: response regulator transcription factor [K07658]
  HNV03_00175: Do family serine endopeptidase [K04771; EC 3.4.21.107]
  HNV03_13555: serine protease [K04771; EC 3.4.21.107]
  dnaA (HNV03_07135): chromosomal replication initiator protein DnaA [K02313]
  HNV03_05445: TonB-dependent receptor [K19611]
  HNV03_02300: HAMP domain-containing histidine kinase [K13532; EC 2.7.13.3]
  HNV03_02870: response regulator transcription factor [K07687]
  HNV03_01065: glutamine synthetase type III [K01915; EC 6.3.1.2]
  HNV03_02435: thiolase family protein [K00626; EC 2.3.1.9]
  rpoN (HNV03_06085): RNA polymerase factor sigma-54 [K03092]
  HNV03_03480: GAF domain-containing protein [K11354; EC 2.7.13.3]
  HNV03_00840: glutaminase [K01425; EC 3.5.1.2]
  glsA (HNV03_05515): glutaminase A [K01425; EC 3.5.1.2]
  HNV03_05875: cytochrome oxidase subunit I [K00404; EC 7.1.1.9]
  HNV03_05880: cytochrome c [K00405]
  ccoO (HNV03_10245): cytochrome-c oxidase, cbb3-type subunit II [K15862; EC 7.1.1.9]
  HNV03_10240: c-type cytochrome [K00406]
  HNV03_03215: cytochrome ubiquinol oxidase subunit I [K00425; EC 7.1.1.7]
  HNV03_03210: cytochrome d ubiquinol oxidase subunit II [K00426; EC 7.1.1.7]
  HNV03_04150: TolC family protein [K12340]
  HNV03_06705: TolC family protein [K12340]
  HNV03_10180: TolC family protein [K12340]
  HNV03_12375: sugar transporter [K01991]
  HNV03_07130: low molecular weight phosphotyrosine protein phosphatase [K25307; EC 3.1.3.48]
  HNV03_12380: polysaccharide biosynthesis tyrosine autokinase [K16692; EC 2.7.10.3]
